Organism: Brassica napus
Source: MapMan bin assignment (PLAZA 5.0)

Genes assigned to this bin (2):
- C08p31150
- A09p48820

MapMan bin: Lipid metabolism > sphingolipid biosynthesis > glycosylinositol phosphorylceramide (GIPC) biosynthesis > GIPC mannosyltransferase (GMT1)
Identifier: 5.4.14.3
Parent bin: Lipid metabolism > sphingolipid biosynthesis > glycosylinositol phosphorylceramide (GIPC) biosynthesis
